Lysine biosynthesis in Phnomibacter ginsenosidimutans SB-02

Genome GCF_009740285.1 (Bacteroidota); 10 of 12 orthologous groups present.

- MetL1, Aspartate kinase (COG0527; EC 2.7.2.4): GLV81_RS08590 (WP_157478501.1, 440 aa), GLV81_RS10680 (WP_157478859.1, 419 aa), GLV81_RS20425 (WP_246185967.1, 439 aa)
- Asd, Aspartate-semialdehyde dehydrogenase (COG0136; EC 1.2.1.11): GLV81_RS01150 (WP_157476084.1, 329 aa)
- DapA, 4-hydroxy-tetrahydrodipicolinate synthase (COG0329; EC 4.3.3.7): GLV81_RS05235 (WP_157477466.1, 306 aa), GLV81_RS09190 (WP_157478606.1, 289 aa), GLV81_RS12725 (WP_157479199.1, 302 aa), GLV81_RS12735 (WP_157479201.1, 327 aa), GLV81_RS17615 (WP_281350841.1, 234 aa), GLV81_RS21485 (WP_281350733.1, 73 aa)
- DapB, 4-hydroxy-tetrahydrodipicolinate reductase (COG0289; EC 1.17.1.8): GLV81_RS07235 (WP_157478139.1, 238 aa)
- DapD, Tetrahydrodipicolinate N-succinyltransferase (COG2171; EC 2.3.1.117): GLV81_RS08870 (WP_157478547.1, 270 aa)
- AbgB, N-acetyldiaminopimelate deacetylase (COG1473; EC 3.5.1.47): GLV81_RS05265 (WP_157477476.1, 396 aa), GLV81_RS08610 (WP_157478504.1, 436 aa), GLV81_RS17995 (WP_197428739.1, 429 aa)
- DapF, Diaminopimelate epimerase (COG0253; EC 5.1.1.7): GLV81_RS07605 (WP_246186312.1, 277 aa)
- LysA, Diaminopimelate decarboxylase (COG0019; EC 4.1.1.20): GLV81_RS05810 (WP_157477657.1, 405 aa)
- LysX, LysW-2-aminoadipate ligase (COG0189; EC 6.3.2.43): GLV81_RS20370 (WP_246185943.1, 184 aa), GLV81_RS20375 (WP_246185944.1, 141 aa)
- Saccharopine reductase, EC 1.5.1.10 (COG1748): GLV81_RS12020 (WP_157479080.1, 354 aa)
Not found in this genome: ARO8 (COG1167), Lys2b (COG3320)
